One subsystem of AGORA2 Lachnospiraceae nov ERR1022351, a genome-scale metabolic model of Lachnospiraceae nov ERR1022351, version 2.01: 110 reactions and 115 genes.
Reactions are grouped by the subsystem they have in other AGORA2 strains.

1. Demand for ATP, Cytosolic
   ATP + H2O => ADP + H+ + phosphate  (cytoplasm)

2. DNA replication
   => DNA replication  (cytoplasm)
   Genes: ERR1022351.contigs.RAST.CDS.1994 and unknown gene and ERR1022351.contigs.RAST.CDS.2631 and (ERR1022351.contigs.RAST.CDS.3377 or ERR1022351.contigs.RAST.CDS.200 or ERR1022351.contigs.RAST.CDS.779 or ERR1022351.contigs.RAST.CDS.2876 or ERR1022351.contigs.RAST.CDS.2891) and (ERR1022351.contigs.RAST.CDS.2116 or ERR1022351.contigs.RAST.CDS.3305) and unknown gene and ERR1022351.contigs.RAST.CDS.230 and ERR1022351.contigs.RAST.CDS.1417 and (ERR1022351.contigs.RAST.CDS.1208 or ERR1022351.contigs.RAST.CDS.3358 or ERR1022351.contigs.RAST.CDS.1748 or ERR1022351.contigs.RAST.CDS.747) and ERR1022351.contigs.RAST.CDS.920 and ERR1022351.contigs.RAST.CDS.1416 and ERR1022351.contigs.RAST.CDS.2230 and ERR1022351.contigs.RAST.CDS.2887 and (ERR1022351.contigs.RAST.CDS.1222 or ERR1022351.contigs.RAST.CDS.3390) and unknown gene and (ERR1022351.contigs.RAST.CDS.519 or ERR1022351.contigs.RAST.CDS.95) and (ERR1022351.contigs.RAST.CDS.518 or ERR1022351.contigs.RAST.CDS.96) and ERR1022351.contigs.RAST.CDS.3039 and ERR1022351.contigs.RAST.CDS.515 and unknown gene and ERR1022351.contigs.RAST.CDS.2171 and ERR1022351.contigs.RAST.CDS.1346 and ERR1022351.contigs.RAST.CDS.514

3. Protein biosynthesis
   => Protein biosynthesis  (cytoplasm)
   Genes: ERR1022351.contigs.RAST.CDS.366 and ERR1022351.contigs.RAST.CDS.459 and ERR1022351.contigs.RAST.CDS.1344 and (ERR1022351.contigs.RAST.CDS.3042 or ERR1022351.contigs.RAST.CDS.212) and ERR1022351.contigs.RAST.CDS.364 and ERR1022351.contigs.RAST.CDS.3082 and ERR1022351.contigs.RAST.CDS.3282 and ERR1022351.contigs.RAST.CDS.367 and ERR1022351.contigs.RAST.CDS.2740 and ERR1022351.contigs.RAST.CDS.1926 and unknown genes and ERR1022351.contigs.RAST.CDS.2993 and ERR1022351.contigs.RAST.CDS.134 and ERR1022351.contigs.RAST.CDS.199 and ERR1022351.contigs.RAST.CDS.351 and ERR1022351.contigs.RAST.CDS.363 and ERR1022351.contigs.RAST.CDS.667 and ERR1022351.contigs.RAST.CDS.504 and ERR1022351.contigs.RAST.CDS.662 and ERR1022351.contigs.RAST.CDS.356 and ERR1022351.contigs.RAST.CDS.358 and ERR1022351.contigs.RAST.CDS.2917 and ERR1022351.contigs.RAST.CDS.1441 and ERR1022351.contigs.RAST.CDS.2099 and ERR1022351.contigs.RAST.CDS.275 and ERR1022351.contigs.RAST.CDS.360 and ERR1022351.contigs.RAST.CDS.2729 and ERR1022351.contigs.RAST.CDS.2095 and ERR1022351.contigs.RAST.CDS.1518 and unknown gene and ERR1022351.contigs.RAST.CDS.1928 and ERR1022351.contigs.RAST.CDS.353 and ERR1022351.contigs.RAST.CDS.365 and (ERR1022351.contigs.RAST.CDS.795 or ERR1022351.contigs.RAST.CDS.2706) and ERR1022351.contigs.RAST.CDS.2486 and ERR1022351.contigs.RAST.CDS.362 and ERR1022351.contigs.RAST.CDS.925 and ERR1022351.contigs.RAST.CDS.658 and ERR1022351.contigs.RAST.CDS.350 and ERR1022351.contigs.RAST.CDS.617 and ERR1022351.contigs.RAST.CDS.357 and ERR1022351.contigs.RAST.CDS.780 and ERR1022351.contigs.RAST.CDS.1137 and unknown gene and ERR1022351.contigs.RAST.CDS.2233 and ERR1022351.contigs.RAST.CDS.274 and ERR1022351.contigs.RAST.CDS.2371 and ERR1022351.contigs.RAST.CDS.201 and unknown gene and ERR1022351.contigs.RAST.CDS.3286 and ERR1022351.contigs.RAST.CDS.276 and ERR1022351.contigs.RAST.CDS.632 and ERR1022351.contigs.RAST.CDS.659 and ERR1022351.contigs.RAST.CDS.349 and ERR1022351.contigs.RAST.CDS.3083 and ERR1022351.contigs.RAST.CDS.631 and ERR1022351.contigs.RAST.CDS.3177 and ERR1022351.contigs.RAST.CDS.354 and ERR1022351.contigs.RAST.CDS.460 and ERR1022351.contigs.RAST.CDS.369 and ERR1022351.contigs.RAST.CDS.2632 and ERR1022351.contigs.RAST.CDS.3231 and ERR1022351.contigs.RAST.CDS.408 and ERR1022351.contigs.RAST.CDS.359 and ERR1022351.contigs.RAST.CDS.3114 and ERR1022351.contigs.RAST.CDS.1872 and ERR1022351.contigs.RAST.CDS.368 and ERR1022351.contigs.RAST.CDS.666 and ERR1022351.contigs.RAST.CDS.618 and ERR1022351.contigs.RAST.CDS.355 and ERR1022351.contigs.RAST.CDS.2644 and ERR1022351.contigs.RAST.CDS.660 and ERR1022351.contigs.RAST.CDS.513 and ERR1022351.contigs.RAST.CDS.361 and ERR1022351.contigs.RAST.CDS.2780 and ERR1022351.contigs.RAST.CDS.352

4. RNA transcription
   => RNA transcription  (cytoplasm)
   Genes: unknown genes and ERR1022351.contigs.RAST.CDS.3085 and ERR1022351.contigs.RAST.CDS.2169 and ERR1022351.contigs.RAST.CDS.512 and ERR1022351.contigs.RAST.CDS.1461 and ERR1022351.contigs.RAST.CDS.661 and unknown gene and ERR1022351.contigs.RAST.CDS.1995 and ERR1022351.contigs.RAST.CDS.2096 and (ERR1022351.contigs.RAST.CDS.1211 or ERR1022351.contigs.RAST.CDS.231 or ERR1022351.contigs.RAST.CDS.229) and unknown gene and ERR1022351.contigs.RAST.CDS.3084

Boundary reactions, cytoplasm, leaves the system: 4-Hydroxy-benzyl alcohol; 5-deoxyribose; Hydroquinone; Biotin.

Boundary reactions, cytoplasm, both ways: 4,5-dihydroxy-2,3-pentanedione; Produced biomass; Peptidoglycan polymer (n-1 subunits).

Boundary reactions, extracellular, both ways: meso-2,6-Diaminoheptanedioate; Acetate; N-acetyl-D-glucosamine; L-alanine; L-alanyl-L-aspartate; L-alanyl-L-glutamine; L-alanyl-L-glutamate; L-alanylglycine; L-alanyl-L-histidine; L-alanyl-L-leucine; L-alanyl-L-threonine; L-arabinose; Arbutin; L-arginine; L-asparagine; Biotin; calcium(2+); Cadmium; L-cysteinylglycine; Chloride; Carbon dioxide; Co2+; chromate; Cu2+; 2-deoxy-D-ribose; Ethanol; Fe2+; Fe3+; Folate; Formate; D-Fructose; D-Galactose; galactitol; D-Glucosamine; D-glucose; L-glutamine; L-glutamate; Glycyl-L-asparagine; Glycyl-L-aspartate; Glycerol; Gly-Cys; Glycyl-L-glutamine; Glycyl-L-glutamate; Glycylleucine; Glycyl-L-methionine; Glycylphenylalanine; Glycylproline; Glycyl-L-tyrosine; proton; Water; Hg2+; Hypoxanthine; L-isoleucine; potassium; L-lactate; L-leucine; Maltose; D-Mannose; Melibiose; D-Methionine; L-methionine; L-methionyl-L-alanine; L-methionine-R-sulfoxide; L-Methionine Sulfoxide; magnesium; Mn2+; D-Mannitol; Molybdate; Menaquinone 7; Sodium; Ammonium; NMN; O2; octadecanoate (n-C18:0); Ornithine; Lead; L-phenylalanine; Protoheme; hydrogenphosphate; (R)-Pantothenate; L-proline; Putrescine; Ubiquinone-8; D-ribose; Salicin; D-glucitol; L-serine; Siroheme; sulfate; Spermidine; Succinate; Sucrose; Thiamin; Trehalose; L-tyrosine; uracil; L-valine; Xanthine; Zinc.

Genes: ERR1022351.contigs.RAST.CDS.1994, ERR1022351.contigs.RAST.CDS.2631, ERR1022351.contigs.RAST.CDS.3377, ERR1022351.contigs.RAST.CDS.200, ERR1022351.contigs.RAST.CDS.779, ERR1022351.contigs.RAST.CDS.2876, ERR1022351.contigs.RAST.CDS.2891, ERR1022351.contigs.RAST.CDS.2116, ERR1022351.contigs.RAST.CDS.3305, ERR1022351.contigs.RAST.CDS.230, ERR1022351.contigs.RAST.CDS.1417, ERR1022351.contigs.RAST.CDS.1208, ERR1022351.contigs.RAST.CDS.3358, ERR1022351.contigs.RAST.CDS.1748, ERR1022351.contigs.RAST.CDS.747, ERR1022351.contigs.RAST.CDS.920, ERR1022351.contigs.RAST.CDS.1416, ERR1022351.contigs.RAST.CDS.2230, ERR1022351.contigs.RAST.CDS.2887, ERR1022351.contigs.RAST.CDS.1222, ERR1022351.contigs.RAST.CDS.3390, ERR1022351.contigs.RAST.CDS.519, ERR1022351.contigs.RAST.CDS.95, ERR1022351.contigs.RAST.CDS.518, ERR1022351.contigs.RAST.CDS.96, ERR1022351.contigs.RAST.CDS.3039, ERR1022351.contigs.RAST.CDS.515, ERR1022351.contigs.RAST.CDS.2171, ERR1022351.contigs.RAST.CDS.1346, ERR1022351.contigs.RAST.CDS.514, ERR1022351.contigs.RAST.CDS.366, ERR1022351.contigs.RAST.CDS.459, ERR1022351.contigs.RAST.CDS.1344, ERR1022351.contigs.RAST.CDS.3042, ERR1022351.contigs.RAST.CDS.212, ERR1022351.contigs.RAST.CDS.364, ERR1022351.contigs.RAST.CDS.3082, ERR1022351.contigs.RAST.CDS.3282, ERR1022351.contigs.RAST.CDS.367, ERR1022351.contigs.RAST.CDS.2740, ERR1022351.contigs.RAST.CDS.1926, ERR1022351.contigs.RAST.CDS.2993, ERR1022351.contigs.RAST.CDS.134, ERR1022351.contigs.RAST.CDS.199, ERR1022351.contigs.RAST.CDS.351, ERR1022351.contigs.RAST.CDS.363, ERR1022351.contigs.RAST.CDS.667, ERR1022351.contigs.RAST.CDS.504, ERR1022351.contigs.RAST.CDS.662, ERR1022351.contigs.RAST.CDS.356, ERR1022351.contigs.RAST.CDS.358, ERR1022351.contigs.RAST.CDS.2917, ERR1022351.contigs.RAST.CDS.1441, ERR1022351.contigs.RAST.CDS.2099, ERR1022351.contigs.RAST.CDS.275, ERR1022351.contigs.RAST.CDS.360, ERR1022351.contigs.RAST.CDS.2729, ERR1022351.contigs.RAST.CDS.2095, ERR1022351.contigs.RAST.CDS.1518, ERR1022351.contigs.RAST.CDS.1928, ERR1022351.contigs.RAST.CDS.353, ERR1022351.contigs.RAST.CDS.365, ERR1022351.contigs.RAST.CDS.795, ERR1022351.contigs.RAST.CDS.2706, ERR1022351.contigs.RAST.CDS.2486, ERR1022351.contigs.RAST.CDS.362, ERR1022351.contigs.RAST.CDS.925, ERR1022351.contigs.RAST.CDS.658, ERR1022351.contigs.RAST.CDS.350, ERR1022351.contigs.RAST.CDS.617, ERR1022351.contigs.RAST.CDS.357, ERR1022351.contigs.RAST.CDS.780, ERR1022351.contigs.RAST.CDS.1137, ERR1022351.contigs.RAST.CDS.2233, ERR1022351.contigs.RAST.CDS.274, ERR1022351.contigs.RAST.CDS.2371, ERR1022351.contigs.RAST.CDS.201, ERR1022351.contigs.RAST.CDS.3286, ERR1022351.contigs.RAST.CDS.276, ERR1022351.contigs.RAST.CDS.632, ERR1022351.contigs.RAST.CDS.659, ERR1022351.contigs.RAST.CDS.349, ERR1022351.contigs.RAST.CDS.3083, ERR1022351.contigs.RAST.CDS.631, ERR1022351.contigs.RAST.CDS.3177, ERR1022351.contigs.RAST.CDS.354, ERR1022351.contigs.RAST.CDS.460, ERR1022351.contigs.RAST.CDS.369, ERR1022351.contigs.RAST.CDS.2632, ERR1022351.contigs.RAST.CDS.3231, ERR1022351.contigs.RAST.CDS.408, ERR1022351.contigs.RAST.CDS.359, ERR1022351.contigs.RAST.CDS.3114, ERR1022351.contigs.RAST.CDS.1872, ERR1022351.contigs.RAST.CDS.368, ERR1022351.contigs.RAST.CDS.666, ERR1022351.contigs.RAST.CDS.618, ERR1022351.contigs.RAST.CDS.355, ERR1022351.contigs.RAST.CDS.2644, ERR1022351.contigs.RAST.CDS.660, ERR1022351.contigs.RAST.CDS.513, ERR1022351.contigs.RAST.CDS.361, ERR1022351.contigs.RAST.CDS.2780, ERR1022351.contigs.RAST.CDS.352, ERR1022351.contigs.RAST.CDS.3085, ERR1022351.contigs.RAST.CDS.2169, ERR1022351.contigs.RAST.CDS.512, ERR1022351.contigs.RAST.CDS.1461, ERR1022351.contigs.RAST.CDS.661, ERR1022351.contigs.RAST.CDS.1995, ERR1022351.contigs.RAST.CDS.2096, ERR1022351.contigs.RAST.CDS.1211, ERR1022351.contigs.RAST.CDS.231, ERR1022351.contigs.RAST.CDS.229, ERR1022351.contigs.RAST.CDS.3084

Subsystem: Exchange/demand reaction